Target: Mrpl10
Organism: Mus musculus (translated from human by orthology)
Evidence: text mining, prediction, high-throughput screens or automatic expansion of pathway diagrams; not curated as such by hand
Identifier: Q3TBW2
Protein name: Large ribosomal subunit protein uL10m

Text-mined or predicted regulation:
- Transcription factors without a cited paper, each regulates transcription of Mrpl10: Ctcf [ENCODE-proximal, PAZAR, DoRothEA confidence D]; Egr1, Ets1, Tfap2c [PAZAR, DoRothEA confidence D]; Elk4 [ENCODE-proximal]